Complex: Predicted complex TEP1-TIRAP
Organism: Homo sapiens
Complex Portal accession: CPX-22387

Components:
- TIRAP (Toll/interleukin-1 receptor domain-containing adapter protein, UniProt P58753)
- TEP1 (Telomerase protein component 1, UniProt Q99973)

hu.MAP: huMAP3_06152.1
Evidence: machine learning method evidence used in automatic assertion (ECO:0008004)